MapMan bin: Cytoskeleton organisation > microfilament network > actin polymerisation > villin actin-crosslinking factor
Species: Setaria viridis
Database: MapMan bin assignment (PLAZA 5.0)
Identifier: 20.2.2.5
Parent bin: Cytoskeleton organisation > microfilament network > actin polymerisation

Genes assigned to this bin (6):
LOC117835118, LOC117852238, LOC117853893, LOC117856692, LOC117862701, LOC117865954
